Dimethylallyl diphosphate biosynthesis in Acaryochloris thomasi RCC1774

Class: Isoprenoid biosynthesis. Proteins placed by automatic annotation (unreviewed entries).

Sub-pathway: dimethylallyl diphosphate from (2E)-4-hydroxy-3-methylbutenyl diphosphate
Step 1 of 1: 4-hydroxy-3-methylbut-2-enyl diphosphate reductase (EC 1.17.7.4). Genes: ispH_1 (C1752_02821, A0A2W1JHJ9)
  isopentenyl diphosphate + 2 oxidized [2Fe-2S]-[ferredoxin] + H2O = (2E)-4-hydroxy-3-methylbut-2-enyl diphosphate + 2 reduced [2Fe-2S]-[ferredoxin] + 2 H(+) [RHEA:24488]
  dimethylallyl diphosphate + 2 oxidized [2Fe-2S]-[ferredoxin] + H2O = (2E)-4-hydroxy-3-methylbut-2-enyl diphosphate + 2 reduced [2Fe-2S]-[ferredoxin] + 2 H(+) [RHEA:24825]
